Cell cycle organisation > organelle division > plastid division > FtsZ prokaryotic-tubulin filaments
Asparagus officinalis, MapMan bin assignment (PLAZA 5.0)

Identifier: 13.6.1.1
Parent bin: Cell cycle organisation > organelle division > plastid division
Child terms with annotated genes: Cell cycle organisation > organelle division > plastid division > FtsZ prokaryotic-tubulin filaments > component FtsZ1 (2); Cell cycle organisation > organelle division > plastid division > FtsZ prokaryotic-tubulin filaments > component FtsZ2 (2)

Cell cycle organisation > organelle division > plastid division > FtsZ prokaryotic-tubulin filaments > component FtsZ1 (2):
evm.TU.AsparagusV1_01.256.V1.1, evm.TU.AsparagusV1_05.3035.V1.1

Cell cycle organisation > organelle division > plastid division > FtsZ prokaryotic-tubulin filaments > component FtsZ2 (2):
- evm.TU.AsparagusV1_02.799.V1.1
- evm.TU.AsparagusV1_10.1716.V1.1
